Carbohydrate-active enzymes of one genome, by CAZy family (locus or protein name [GenBank protein]).
Glycoside Hydrolases (GH) in 62 proteins; GlycosylTransferases (GT) in 55 proteins; Polysaccharide Lyases (PL) in 1 proteins; Carbohydrate Esterases (CE) in 3 proteins; Carbohydrate-Binding Modules (CBM) in 8 proteins

GH1 (6): EPK90_24255 [QAB32855.1]; EPK90_14040 [QAB30827.1]; EPK90_17640 [QAB31483.1]; EPK90_15025 [QAB31012.1]; EPK90_00140 [QAB28308.1]; EPK90_05345 [QAB29250.1]
GH2 (2): EPK90_21170 [QAB32132.1]; EPK90_13800 [QAB30788.1]
GH3 (3): EPK90_14715 [QAB30954.1]; EPK90_15995 (BglX) [QAB31187.1]; EPK90_11815 [QAB30420.1]
GH4 (2): EPK90_05100 [QAB32415.1]; EPK90_10650 [QAB30203.1]
GH8 (1): EPK90_22270 [QAB32323.1]
GH10 (1): EPK90_20945 [QAB32087.1]
GH13 (3): EPK90_01830 [QAB28617.1]; EPK90_09745 (fragment) [QAB30042.1]; EPK90_12900 (TreY) [QAB30625.1]
GH15 (2): EPK90_16030 [QAB31194.1]; EPK90_23860 [QAB32789.1]
GH20 (1): EPK90_20045 [QAB31919.1]
GH23 (5): EPK90_19165 [QAB31763.1]; EPK90_14145 (EmtA) [QAB30848.1]; EPK90_05080 (MltC) [QAB29202.1]; EPK90_10265 [QAB30134.1]; EPK90_06610 (MltF) [QAB29473.1]
GH23+CBM50+CBM50 (1): EPK90_18235 [QAB31591.1]
GH24 (4): EPK90_17880 [QAB31525.1]; EPK90_14495 [QAB30913.1]; EPK90_03300 [QAB28888.1]; EPK90_10160 [QAB30114.1]
GH28 (1): EPK90_21205 [QAB32139.1]
GH31 (2): EPK90_02840 [QAB28802.1]; EPK90_03865 [QAB28991.1]
GH32 (1): EPK90_21150 [QAB32128.1]
GH37 (2): EPK90_14105 (TreA) [QAB30840.1]; EPK90_04990 (TreF) [QAB29184.1]
GH38 (1): EPK90_09465 (MngB) [QAB29990.1]
GH43 (1): EPK90_18700 [QAB31674.1]
GH51 (1): EPK90_08135 [QAB29747.1]
GH73 (1): EPK90_14845 (FlgJ) [QAB30979.1]
GH77 (2): EPK90_12050 [QAB30464.1]; EPK90_01805 [QAB28612.1]
GH102 (1): EPK90_05540 [QAB29284.1]
GH103 (1): EPK90_05855 [QAB29343.1]
GH105 (1): EPK90_19500 [QAB31824.1]
GH113 (1): EPK90_11975 [QAB30450.1]
GH127 (1): EPK90_06970 [QAB29542.1]
GH186 (3): EPK90_15010 [QAB32496.1]; EPK90_08005 [QAB29724.1]; EPK90_02945 [QAB28821.1]
GHnc (7): EPK90_20715 [QAB32043.1]; EPK90_23850 [QAB32936.1]; EPK90_23160 [QAB32650.1]; EPK90_20745 [QAB32048.1]; EPK90_04375 [QAB29080.1]; EPK90_04335 [QAB29074.1]; EPK90_14765 (YceG) [QAB30963.1]
GT1 (2): EPK90_24565 [QAB32914.1]; EPK90_18630 [QAB31662.1]
GT2 (14): EPK90_15005 (MdoH) [QAB31009.1]; EPK90_15335 [QAB31064.1]; EPK90_23965 [QAB32805.1]; EPK90_16975 [QAB31358.1]; EPK90_20910 [QAB32080.1]; EPK90_22290 (BcsA) [QAB32327.1]; EPK90_20920 [QAB32082.1]; EPK90_19595 [QAB31841.1]; EPK90_00720 [QAB28413.1]; EPK90_00700 [QAB28409.1]; EPK90_08625 [QAB29836.1]; EPK90_08620 [QAB29835.1]; EPK90_08700 [QAB29850.1]; EPK90_00740 [QAB28416.1]
GT4 (6): EPK90_00730 [QAB32373.1]; EPK90_00750 [QAB28418.1]; EPK90_08630 [QAB29837.1]; EPK90_08705 [QAB29851.1]; EPK90_08645 (WcaL) [QAB29840.1]; EPK90_00710 [QAB28411.1]
GT5 (1): EPK90_01760 (GlgA) [QAB28604.1]
GT8 (1): EPK90_08975 [QAB29902.1]
GT9 (5): EPK90_14295 [QAB30876.1]; EPK90_00725 [QAB28414.1]; EPK90_00755 (RfaC) [QAB28419.1]; EPK90_00760 (RfaF) [QAB28420.1]; EPK90_00715 (RfaQ) [QAB28412.1]
GT19 (1): EPK90_18365 [QAB31611.1]
GT20 (2): EPK90_13680 [QAB30767.1]; EPK90_10365 [QAB30152.1]
GT26 (1): EPK90_22145 [QAB32299.1]
GT28 (1): EPK90_18800 (MurG) [QAB31693.1]
GT30 (1): EPK90_00705 [QAB28410.1]
GT35 (3): EPK90_12045 [QAB30463.1]; EPK90_01800 [QAB28611.1]; EPK90_01765 [QAB28605.1]
GT51 (4): EPK90_20330 [QAB31972.1]; EPK90_18520 [QAB31641.1]; EPK90_01890 [QAB28629.1]; EPK90_06715 [QAB29494.1]
GT56 (1): EPK90_22155 [QAB32301.1]
GT81 (1): EPK90_09605 [QAB30015.1]
GT83 (1): EPK90_23950 [QAB32802.1]
GT111+GT8 (1): EPK90_08690 [QAB29849.1]
GT112 (2): EPK90_04665 [QAB29130.1]; EPK90_22640 [QAB32665.1]
GT119 (2): EPK90_16665 (RodA) [QAB32513.1]; EPK90_18805 (FtsW) [QAB31694.1]
GT120 (1): EPK90_22150 [QAB32300.1]
GT121 (1): EPK90_00745 [QAB28417.1]
GT122 (1): EPK90_08615 [QAB29834.1]
GTnc (1): EPK90_11775 [QAB30413.1]
PL38 (1): EPK90_18455 [QAB31629.1]
CE4 (1): EPK90_18145 (PuuE) [QAB31574.1]
CE9 (1): EPK90_16520 [QAB31283.1]
CE11 (1): EPK90_18770 [QAB31688.1]
CBM48+GH13 (4): EPK90_01750 (GlgX) [QAB28602.1]; EPK90_01745 (GlgB) [QAB28601.1]; EPK90_12905 (GlgX) [QAB30626.1]; EPK90_12895 (TreZ) [QAB30624.1]
CBM50 (2): EPK90_10560 (MepM) [QAB30187.1]; EPK90_05830 (NlpD) [QAB29339.1]
CBM50+CBM50 (1): EPK90_02605 (AmiB) [QAB28758.1]

This is Pantoea ananatis NN08200.